Lipopolysaccharide biosynthesis in Malonomonas rubra DSM 5091

Class: Bacterial outer membrane biogenesis. Proteins placed by automatic annotation (unreviewed entries).

Member: 3-deoxy-8-phosphooctulonate synthase (EC 2.5.1.55). Genes: kdsA (SAMN02745165_00858, A0A1M6DYH8)
  D-arabinose 5-phosphate + phosphoenolpyruvate + H2O = 3-deoxy-alpha-D-manno-2-octulosonate-8-phosphate + phosphate [RHEA:14053]
